FMN biosynthesis in Pseudomonas kairouanensis

Class: Cofactor biosynthesis. Proteins placed by automatic annotation (unreviewed entries).

Sub-pathway: FMN from riboflavin (ATP route)
Step 1 of 1: riboflavin kinase (EC 2.7.1.26); FAD synthase (EC 2.7.7.2). Genes: DYL59_00065 (A0A4Z0B094)
  riboflavin + ATP = FMN + ADP + H(+) [RHEA:14357]
  FMN + ATP + H(+) = FAD + diphosphate [RHEA:17237]
